A KEGG organism pathway
Organism: Xenopus laevis (African clawed frog) (Eukaryotes > Animals > Amphibians > Anura)
Genes are placed on KEGG's reference pathway by orthology. The organism may not use every step.

[Reaction sequence 1]
1) Acetyl-[acyl-carrier protein] + Malonyl-[acyl-carrier protein] => Acetoacetyl-[acp]. Acetyl-[acyl-carrier protein] + Malonyl-[acyl-carrier protein] <=> Acetoacetyl-[acp] + CO2 + Acyl-carrier protein (R04355, EC 2.3.1.179, 2.3.1.85). Catalysed by fatty acid synthase, animal type: fasn.L (108701000); 3-oxoacyl-[acyl-carrier-protein] synthase II: oxsm.S (108719959).
2) Acetoacetyl-[acp] <=> (3R)-3-Hydroxybutanoyl-[acyl-carrier protein]. (3R)-3-Hydroxybutanoyl-[acyl-carrier protein] + NADP+ <=> Acetoacetyl-[acp] + NADPH + H+ (R04533, EC 2.3.1.85, 1.1.1.-). Catalysed by fatty acid synthase, animal type: fasn.L; carbonyl reductase 4 / 3-oxoacyl-[acyl-carrier protein] reductase beta subunit: cbr4.S (108706632), cbr4.L (414681).
3) (3R)-3-Hydroxybutanoyl-[acyl-carrier protein] <=> But-2-enoyl-[acyl-carrier protein]. (3R)-3-Hydroxybutanoyl-[acyl-carrier protein] <=> But-2-enoyl-[acyl-carrier protein] + H2O (R04428, EC 2.3.1.85, 4.2.1.-). Catalysed by fatty acid synthase, animal type: fasn.L; 3-hydroxyacyl-thioester dehydratase, animal type: 108704592.
4) But-2-enoyl-[acyl-carrier protein] <=> Butyryl-[acp]. Butyryl-[acp] + NADP+ <=> But-2-enoyl-[acyl-carrier protein] + NADPH + H+ (R04430, EC 2.3.1.85, 1.3.1.-). Catalysed by fatty acid synthase, animal type: fasn.L; mitochondrial enoyl-[acyl-carrier protein] reductase / trans-2-enoyl-CoA reductase: mecr.S (100380999), mecr.L (108708222), XB5816429.L (108716757).
5) Butyryl-[acp] + Malonyl-[acyl-carrier protein] => 3-Oxohexanoyl-[acp]. Butyryl-[acp] + Malonyl-[acyl-carrier protein] <=> 3-Oxohexanoyl-[acp] + CO2 + Acyl-carrier protein (R04952, EC 2.3.1.179, 2.3.1.85). Catalysed by fatty acid synthase, animal type: fasn.L; 3-oxoacyl-[acyl-carrier-protein] synthase II: oxsm.S.
6) 3-Oxohexanoyl-[acp] <=> (3R)-3-Hydroxyhexanoyl-[acyl-carrier protein]. (3R)-3-Hydroxyhexanoyl-[acyl-carrier protein] + NADP+ <=> 3-Oxohexanoyl-[acp] + NADPH + H+ (R04953, EC 2.3.1.85, 1.1.1.-). Catalysed by fatty acid synthase, animal type: fasn.L; carbonyl reductase 4 / 3-oxoacyl-[acyl-carrier protein] reductase beta subunit: cbr4.S, cbr4.L.
7) (3R)-3-Hydroxyhexanoyl-[acyl-carrier protein] <=> trans-Hex-2-enoyl-[acp]. (3R)-3-Hydroxyhexanoyl-[acyl-carrier protein] <=> trans-Hex-2-enoyl-[acp] + H2O (R04954, EC 2.3.1.85, 4.2.1.-). Catalysed by fatty acid synthase, animal type: fasn.L; 3-hydroxyacyl-thioester dehydratase, animal type: 108704592.
8) trans-Hex-2-enoyl-[acp] <=> Hexanoyl-[acp]. Hexanoyl-[acp] + NADP+ <=> trans-Hex-2-enoyl-[acp] + NADPH + H+ (R04956, EC 2.3.1.85, 1.3.1.-). Catalysed by fatty acid synthase, animal type: fasn.L; mitochondrial enoyl-[acyl-carrier protein] reductase / trans-2-enoyl-CoA reductase: mecr.S, mecr.L, XB5816429.L.
9) Hexanoyl-[acp] + Malonyl-[acyl-carrier protein] => 3-Oxooctanoyl-[acp]. Hexanoyl-[acp] + Malonyl-[acyl-carrier protein] <=> 3-Oxooctanoyl-[acp] + CO2 + Acyl-carrier protein (R04957, EC 2.3.1.179, 2.3.1.85). Catalysed by fatty acid synthase, animal type: fasn.L; 3-oxoacyl-[acyl-carrier-protein] synthase II: oxsm.S.
10) 3-Oxooctanoyl-[acp] <=> (3R)-3-Hydroxyoctanoyl-[acyl-carrier protein]. (3R)-3-Hydroxyoctanoyl-[acyl-carrier protein] + NADP+ <=> 3-Oxooctanoyl-[acp] + NADPH + H+ (R04536, EC 2.3.1.85, 1.1.1.-). Catalysed by fatty acid synthase, animal type: fasn.L; carbonyl reductase 4 / 3-oxoacyl-[acyl-carrier protein] reductase beta subunit: cbr4.S, cbr4.L.
11) (3R)-3-Hydroxyoctanoyl-[acyl-carrier protein] <=> trans-Oct-2-enoyl-[acp]. (3R)-3-Hydroxyoctanoyl-[acyl-carrier protein] <=> trans-Oct-2-enoyl-[acp] + H2O (R04537, EC 2.3.1.85, 4.2.1.-). Catalysed by fatty acid synthase, animal type: fasn.L; 3-hydroxyacyl-thioester dehydratase, animal type: 108704592.
12) trans-Oct-2-enoyl-[acp] <=> Octanoyl-[acp]. Octanoyl-[acp] + NADP+ <=> trans-Oct-2-enoyl-[acp] + NADPH + H+ (R04959, EC 2.3.1.85, 1.3.1.-). Catalysed by fatty acid synthase, animal type: fasn.L; mitochondrial enoyl-[acyl-carrier protein] reductase / trans-2-enoyl-CoA reductase: mecr.S, mecr.L, XB5816429.L.
13) Octanoyl-[acp] + Malonyl-[acyl-carrier protein] => 3-Oxodecanoyl-[acp]. Octanoyl-[acp] + Malonyl-[acyl-carrier protein] <=> 3-Oxodecanoyl-[acp] + CO2 + Acyl-carrier protein (R04960, EC 2.3.1.179, 2.3.1.85). Catalysed by fatty acid synthase, animal type: fasn.L; 3-oxoacyl-[acyl-carrier-protein] synthase II: oxsm.S.
14) 3-Oxodecanoyl-[acp] <=> (3R)-3-Hydroxydecanoyl-[acyl-carrier protein]. (3R)-3-Hydroxydecanoyl-[acyl-carrier protein] + NADP+ <=> 3-Oxodecanoyl-[acp] + NADPH (R04534, EC 2.3.1.85, 1.1.1.-). Catalysed by fatty acid synthase, animal type: fasn.L; carbonyl reductase 4 / 3-oxoacyl-[acyl-carrier protein] reductase beta subunit: cbr4.S, cbr4.L.
15) (3R)-3-Hydroxydecanoyl-[acyl-carrier protein] <=> trans-Dec-2-enoyl-[acp]. (3R)-3-Hydroxydecanoyl-[acyl-carrier protein] <=> trans-Dec-2-enoyl-[acp] + H2O (R04535, EC 2.3.1.85, 4.2.1.-). Catalysed by fatty acid synthase, animal type: fasn.L; 3-hydroxyacyl-thioester dehydratase, animal type: 108704592.
16) trans-Dec-2-enoyl-[acp] <=> Decanoyl-[acp]. Decanoyl-[acp] + NADP+ <=> trans-Dec-2-enoyl-[acp] + NADPH + H+ (R04962, EC 2.3.1.85, 1.3.1.-). Catalysed by fatty acid synthase, animal type: fasn.L; mitochondrial enoyl-[acyl-carrier protein] reductase / trans-2-enoyl-CoA reductase: mecr.S, mecr.L, XB5816429.L.
17) Decanoyl-[acp] + Malonyl-[acyl-carrier protein] => 3-Oxododecanoyl-[acp]. Decanoyl-[acp] + Malonyl-[acyl-carrier protein] <=> 3-Oxododecanoyl-[acp] + CO2 + Acyl-carrier protein (R04963, EC 2.3.1.179, 2.3.1.85). Catalysed by fatty acid synthase, animal type: fasn.L; 3-oxoacyl-[acyl-carrier-protein] synthase II: oxsm.S.
18) 3-Oxododecanoyl-[acp] <=> (3R)-3-Hydroxydodecanoyl-[acyl-carrier protein]. (3R)-3-Hydroxydodecanoyl-[acyl-carrier protein] + NADP+ <=> 3-Oxododecanoyl-[acp] + NADPH + H+ (R04964, EC 2.3.1.85, 1.1.1.-). Catalysed by fatty acid synthase, animal type: fasn.L; carbonyl reductase 4 / 3-oxoacyl-[acyl-carrier protein] reductase beta subunit: cbr4.S, cbr4.L.
19) (3R)-3-Hydroxydodecanoyl-[acyl-carrier protein] <=> trans-Dodec-2-enoyl-[acp]. (3R)-3-Hydroxydodecanoyl-[acyl-carrier protein] <=> trans-Dodec-2-enoyl-[acp] + H2O (R04965, EC 2.3.1.85, 4.2.1.-). Catalysed by fatty acid synthase, animal type: fasn.L; 3-hydroxyacyl-thioester dehydratase, animal type: 108704592.
20) trans-Dodec-2-enoyl-[acp] <=> Dodecanoyl-[acyl-carrier protein]. Dodecanoyl-[acyl-carrier protein] + NADP+ <=> trans-Dodec-2-enoyl-[acp] + NADPH + H+ (R04725, EC 2.3.1.85, 1.3.1.-). Catalysed by fatty acid synthase, animal type: fasn.L; mitochondrial enoyl-[acyl-carrier protein] reductase / trans-2-enoyl-CoA reductase: mecr.S, mecr.L, XB5816429.L.
21) Dodecanoyl-[acyl-carrier protein] + Malonyl-[acyl-carrier protein] => 3-Oxotetradecanoyl-[acp]. Dodecanoyl-[acyl-carrier protein] + Malonyl-[acyl-carrier protein] <=> 3-Oxotetradecanoyl-[acp] + CO2 + Acyl-carrier protein (R04726, EC 2.3.1.179, 2.3.1.85). Catalysed by fatty acid synthase, animal type: fasn.L; 3-oxoacyl-[acyl-carrier-protein] synthase II: oxsm.S.
22) 3-Oxotetradecanoyl-[acp] <=> (3R)-3-Hydroxytetradecanoyl-[acyl-carrier protein]. (3R)-3-Hydroxytetradecanoyl-[acyl-carrier protein] + NADP+ <=> 3-Oxotetradecanoyl-[acp] + NADPH + H+ (R04566, EC 2.3.1.85, 1.1.1.-). Catalysed by fatty acid synthase, animal type: fasn.L; carbonyl reductase 4 / 3-oxoacyl-[acyl-carrier protein] reductase beta subunit: cbr4.S, cbr4.L.
23) (3R)-3-Hydroxytetradecanoyl-[acyl-carrier protein] <=> trans-Tetradec-2-enoyl-[acp]. (3R)-3-Hydroxytetradecanoyl-[acyl-carrier protein] <=> trans-Tetradec-2-enoyl-[acp] + H2O (R04568, EC 2.3.1.85, 4.2.1.-). Catalysed by fatty acid synthase, animal type: fasn.L; 3-hydroxyacyl-thioester dehydratase, animal type: 108704592.
24) trans-Tetradec-2-enoyl-[acp] <=> Tetradecanoyl-[acp]. Tetradecanoyl-[acp] + NADP+ <=> trans-Tetradec-2-enoyl-[acp] + NADPH + H+ (R04967, EC 2.3.1.85, 1.3.1.-). Catalysed by fatty acid synthase, animal type: fasn.L; mitochondrial enoyl-[acyl-carrier protein] reductase / trans-2-enoyl-CoA reductase: mecr.S, mecr.L, XB5816429.L.
25) Tetradecanoyl-[acp] + Malonyl-[acyl-carrier protein] => 3-Oxohexadecanoyl-[acp]. Tetradecanoyl-[acp] + Malonyl-[acyl-carrier protein] <=> 3-Oxohexadecanoyl-[acp] + CO2 + Acyl-carrier protein (R04968, EC 2.3.1.179, 2.3.1.85). Catalysed by fatty acid synthase, animal type: fasn.L; 3-oxoacyl-[acyl-carrier-protein] synthase II: oxsm.S.
26) 3-Oxohexadecanoyl-[acp] <=> (3R)-3-Hydroxypalmitoyl-[acyl-carrier protein]. (3R)-3-Hydroxypalmitoyl-[acyl-carrier protein] + NADP+ <=> 3-Oxohexadecanoyl-[acp] + NADPH + H+ (R04543, EC 2.3.1.85, 1.1.1.-). Catalysed by fatty acid synthase, animal type: fasn.L; carbonyl reductase 4 / 3-oxoacyl-[acyl-carrier protein] reductase beta subunit: cbr4.S, cbr4.L.
27) (3R)-3-Hydroxypalmitoyl-[acyl-carrier protein] <=> trans-Hexadec-2-enoyl-[acp]. (3R)-3-Hydroxypalmitoyl-[acyl-carrier protein] <=> trans-Hexadec-2-enoyl-[acp] + H2O (R04544, EC 2.3.1.85, 4.2.1.-). Catalysed by fatty acid synthase, animal type: fasn.L; 3-hydroxyacyl-thioester dehydratase, animal type: 108704592.
28) trans-Hexadec-2-enoyl-[acp] <=> Hexadecanoyl-[acp]. Hexadecanoyl-[acp] + NADP+ <=> trans-Hexadec-2-enoyl-[acp] + NADPH + H+ (R04970, EC 2.3.1.85, 1.3.1.-). Catalysed by fatty acid synthase, animal type: fasn.L; mitochondrial enoyl-[acyl-carrier protein] reductase / trans-2-enoyl-CoA reductase: mecr.S, mecr.L, XB5816429.L.

[Reaction sequence 2]
1) Acetyl-CoA <=> Malonyl-CoA. ATP + Acetyl-CoA + HCO3- <=> ADP + Orthophosphate + Malonyl-CoA (R00742, EC 6.4.1.2). Catalysed by acetyl-CoA carboxylase / biotin carboxylase 2: acacb.L (108715603); acetyl-CoA carboxylase / biotin carboxylase 1: acaca.L (108707483), acaca.S (108709507).
2) Malonyl-CoA => Malonyl-[acyl-carrier protein]. Malonyl-CoA + Acyl-carrier protein <=> CoA + Malonyl-[acyl-carrier protein] (R01626, EC 2.3.1.39, 2.3.1.85). Catalysed by [acyl-carrier-protein] S-malonyltransferase: mcat.L (108710717), mcat.S (496310); fatty acid synthase, animal type: fasn.L.
3) From the substrate of step 1: Acetyl-CoA => Acetyl-[acyl-carrier protein]. Acetyl-CoA + Acyl-carrier protein <=> CoA + Acetyl-[acyl-carrier protein] (R01624, EC 2.3.1.85). Catalysed by fatty acid synthase, animal type: fasn.L.
4) Acetyl-[acyl-carrier protein] + Malonyl-[acyl-carrier protein] => Acetoacetyl-[acp]. Reaction R04355 (fasn.L, oxsm.S), as in step 1 of reaction sequence 1.

[Further reactions]
  Hexadecanoic acid => Palmitoyl-CoA. ATP + Hexadecanoic acid + CoA <=> AMP + Palmitoyl-CoA + Diphosphate (R01280, EC 6.2.1.3). Catalysed by long-chain-fatty-acid---CoA ligase: acsl4.S (100174803), acsl5.L (108696002), acsl4.L (108698397), acsl6.L (108710919), acsl3.L (108717083), acsl3.S (108718152), acsl1.L (379352), acsl1.S (380135); long-chain-fatty-acid---CoA ligase: acsbg2.S (108706864), acsbg1.L (108711282), acsbg2.L (379181).
  Acyl-[acyl-carrier protein] + Malonyl-[acyl-carrier protein] => 3-Oxoacyl-[acyl-carrier protein]. Acyl-[acyl-carrier protein] + Malonyl-[acyl-carrier protein] <=> 3-Oxoacyl-[acyl-carrier protein] + CO2 + Acyl-carrier protein (R02768, EC 2.3.1.179). Catalysed by 3-oxoacyl-[acyl-carrier-protein] synthase II: oxsm.S.
  3-Oxoacyl-[acyl-carrier protein] <=> (3R)-3-Hydroxyacyl-[acyl-carrier protein]. (3R)-3-Hydroxyacyl-[acyl-carrier protein] + NADP+ <=> 3-Oxoacyl-[acyl-carrier protein] + NADPH + H+ (R02767, EC 1.1.1.-). Catalysed by carbonyl reductase 4 / 3-oxoacyl-[acyl-carrier protein] reductase beta subunit: cbr4.S, cbr4.L.
  (3R)-3-Hydroxyacyl-[acyl-carrier protein] <=> trans-2,3-Dehydroacyl-[acyl-carrier protein]. (3R)-3-Hydroxyacyl-[acyl-carrier protein] <=> trans-2,3-Dehydroacyl-[acyl-carrier protein] + H2O (R10208, EC 4.2.1.-). Catalysed by 3-hydroxyacyl-thioester dehydratase, animal type: 108704592.
  trans-2,3-Dehydroacyl-[acyl-carrier protein] <=> Acyl-[acyl-carrier protein]. Acyl-[acyl-carrier protein] + NADP+ <=> trans-2,3-Dehydroacyl-[acyl-carrier protein] + NADPH + H+ (R01404, EC 1.3.1.-). Catalysed by fatty acid synthase, animal type: fasn.L; mitochondrial enoyl-[acyl-carrier protein] reductase / trans-2-enoyl-CoA reductase: mecr.S, mecr.L, XB5816429.L.
  Hexadecanoyl-[acp] + Malonyl-[acyl-carrier protein] => 3-Oxostearoyl-[acp]. Hexadecanoyl-[acp] + Malonyl-[acyl-carrier protein] <=> 3-Oxostearoyl-[acp] + Acyl-carrier protein + CO2 (R07762, EC 2.3.1.179). Catalysed by 3-oxoacyl-[acyl-carrier-protein] synthase II: oxsm.S.
  Octanoyl-[acp] => Octanoic acid. Octanoyl-[acp] + H2O <=> Acyl-carrier protein + Octanoic acid (R08157, EC 3.1.2.21). Catalysed by medium-chain acyl-[acyl-carrier-protein] hydrolase: olah.L (108718823).
  Decanoyl-[acp] => Decanoic acid. Decanoyl-[acp] + H2O <=> Acyl-carrier protein + Decanoic acid (R08158, EC 3.1.2.21). Catalysed by medium-chain acyl-[acyl-carrier-protein] hydrolase: olah.L.
  Dodecanoyl-[acyl-carrier protein] => Dodecanoic acid. Dodecanoyl-[acyl-carrier protein] + H2O <=> Acyl-carrier protein + Dodecanoic acid (R04014, EC 3.1.2.21). Catalysed by medium-chain acyl-[acyl-carrier-protein] hydrolase: olah.L.
  Tetradecanoyl-[acp] => Tetradecanoic acid. Tetradecanoyl-[acp] + H2O <=> Acyl-carrier protein + Tetradecanoic acid (R08159, EC 3.1.2.14). Catalysed by fatty acid synthase, animal type: fasn.L.
  Hexadecanoyl-[acp] => Hexadecanoic acid. Hexadecanoyl-[acp] + H2O <=> Acyl-carrier protein + Hexadecanoic acid (R01706, EC 2.3.1.85). Catalysed by fatty acid synthase, animal type: fasn.L.
  Malonyl-CoA + Acetyl-CoA => Long-chain fatty acid. Acetyl-CoA + n Malonyl-CoA + 2n NADPH + 2n H+ <=> Long-chain fatty acid + n CO2 + 2n NADP+ + (n+1) CoA + n H2O (R05188, EC 2.3.1.85). Catalysed by fatty acid synthase, animal type: fasn.L.
  Long-chain fatty acid => Long-chain acyl-CoA. ATP + Long-chain fatty acid + CoA <=> AMP + Diphosphate + Long-chain acyl-CoA (R00390, EC 6.2.1.3). Catalysed by long-chain-fatty-acid---CoA ligase: acsl4.S, acsl5.L, acsl4.L, acsl6.L, acsl3.L, acsl3.S, acsl1.L, acsl1.S; long-chain-fatty-acid---CoA ligase: acsbg2.S, acsbg1.L, acsbg2.L.
  Malonate => Malonyl-CoA. ATP + Malonate + CoA <=> AMP + Diphosphate + Malonyl-CoA (R12300, EC 6.2.1.76, 6.2.1.-). Catalysed by malonyl-CoA/methylmalonyl-CoA synthetase: acsf3.S (444743).
  Long-chain acyl-[acyl-carrier protein] => Long-chain fatty acid. Long-chain acyl-[acyl-carrier protein] + H2O <=> Acyl-carrier protein + Long-chain fatty acid (R12329, EC 3.1.2.21). Catalysed by medium-chain acyl-[acyl-carrier-protein] hydrolase: olah.L.

[Other genes on the map]
  hsd17b8.S (108700217): estradiol 17-beta-dehydrogenase 8 [K13370; EC 1.1.1.62, 1.1.1.239]

[Compounds on the reference map, across all species]
Acetyl-CoA; Malonyl-CoA; Palmitoyl-CoA; Acyl-[acyl-carrier protein]; Acyl-carrier protein; Hexadecanoic acid; Malonate; Long-chain fatty acid; 3-Oxoacyl-[acyl-carrier protein]; trans-2,3-Dehydroacyl-[acyl-carrier protein]; (9Z)-Octadecenoic acid; Oleoyl-[acyl-carrier protein]; Malonyl-[acyl-carrier protein]; (3R)-3-Hydroxyacyl-[acyl-carrier protein]; Octadecanoic acid; Decanoic acid; Dodecanoic acid; Long-chain acyl-CoA; Acetyl-[acyl-carrier protein]; Octadecanoyl-[acyl-carrier protein]; cis-Dec-3-enoyl-[acp]; But-2-enoyl-[acyl-carrier protein]; (3R)-3-Hydroxybutanoyl-[acyl-carrier protein]; (3R)-3-Hydroxydecanoyl-[acyl-carrier protein]; (3R)-3-Hydroxyoctanoyl-[acyl-carrier protein]; (3R)-3-Hydroxypalmitoyl-[acyl-carrier protein]; (3R)-3-Hydroxytetradecanoyl-[acyl-carrier protein]; Dodecanoyl-[acyl-carrier protein]; Acetoacetyl-[acp]; Butyryl-[acp]; 3-Oxohexanoyl-[acp]; (3R)-3-Hydroxyhexanoyl-[acyl-carrier protein]; trans-Hex-2-enoyl-[acp]; Hexanoyl-[acp]; 3-Oxooctanoyl-[acp]; trans-Oct-2-enoyl-[acp]; Octanoyl-[acp]; 3-Oxodecanoyl-[acp]; trans-Dec-2-enoyl-[acp]; Decanoyl-[acp]; 3-Oxododecanoyl-[acp]; (3R)-3-Hydroxydodecanoyl-[acyl-carrier protein]; trans-Dodec-2-enoyl-[acp]; 3-Oxotetradecanoyl-[acp]; trans-Tetradec-2-enoyl-[acp]; Tetradecanoyl-[acp]; 3-Oxohexadecanoyl-[acp]; trans-Hexadec-2-enoyl-[acp]; Hexadecanoyl-[acp]; Octanoic acid; Tetradecanoic acid; (9Z)-Hexadecenoic acid; 3-Oxostearoyl-[acp]; (3R)-3-Hydroxyoctadecanoyl-[acyl-carrier protein]; (2E)-Octadecenoyl-[acp]; Hexadecenoyl-[acyl-carrier protein]; Long-chain acyl-[acyl-carrier protein]; n-7 Unsaturated acyl-[acyl-carrier protein]

This pathway is Fatty acid biosynthesis - Xenopus laevis (African clawed frog).
KEGG pathway xla00061
Class: Metabolism > Lipid metabolism

[Modules complete in this genome]
  beta-Oxidation, acyl-CoA synthesis (M00086)
  Fatty acid biosynthesis, initiation (M00082)
  Fatty acid biosynthesis, elongation (M00083)
  Fatty acid biosynthesis in mitochondria, animals (M00873)

[Related pathways]
  Citrate cycle (TCA cycle); Fatty acid elongation; Fatty acid degradation; beta-Alanine metabolism; Glycerolipid metabolism; Glycerophospholipid metabolism; Pyruvate metabolism; Lipoic acid metabolism

[References]
  Salas JJ and Ohlrogge JB. Characterization of substrate specificity of plant FatA and FatB acyl-ACP thioesterases. Arch Biochem Biophys 403:25-34 (2002) doi:10.1016/S0003-9861(02)00017-6
  Zhang YM et al. The application of computational methods to explore the diversity and structure of bacterial fatty acid synthase. J Lipid Res 44:1-10 (2003) doi:10.1194/jlr.R200016-JLR200
  Voelker T and Kinney AJ. VARIATIONS IN THE BIOSYNTHESIS OF SEED-STORAGE LIPIDS. Annu Rev Plant Physiol Plant Mol Biol 52:335-361 (2001) doi:10.1146/annurev.arplant.52.1.335
  Barker GC et al. Novel insights into seed fatty acid synthesis and modification pathways from genetic diversity and quantitative trait Loci analysis of the Brassica C genome. Plant Physiol 144:1827-42 (2007) doi:10.1104/pp.107.096172
  Bowman CE and Wolfgang MJ. Role of the malonyl-CoA synthetase ACSF3 in mitochondrial metabolism. Adv Biol Regul 71:34-40 (2019) doi:10.1016/j.jbior.2018.09.002
  Venkatesan R et al. Insights into mitochondrial fatty acid synthesis from the structure of heterotetrameric 3-ketoacyl-ACP reductase/3R-hydroxyacyl-CoA dehydrogenase. Nat Commun 5:4805 (2014) doi:10.1038/ncomms5805
  Hiltunen JK et al. Mitochondrial fatty acid synthesis--an adopted set of enzymes making a pathway of major importance for the cellular metabolism. Prog Lipid Res 49:27-45 (2010) doi:10.1016/j.plipres.2009.08.001
  Kastaniotis AJ et al. Mitochondrial fatty acid synthesis, fatty acids and mitochondrial physiology. Biochim Biophys Acta Mol Cell Biol Lipids 1862:39-48 (2017) doi:10.1016/j.bbalip.2016.08.011
